# Glycerophospholipid metabolism - Daphnia pulex (common water flea)
KEGG pathway dpx00564
Organism: Daphnia pulex (common water flea) (Eukaryotes > Animals > other Arthropods > Crustaceans)
Projected from a reference pathway through KEGG orthologs, so not all of it need apply to this organism.
Class: Metabolism > Lipid metabolism

## Reactions
CDP-choline => Phosphatidylcholine. CDP-choline + 1,2-Diacyl-sn-glycerol <=> CMP + Phosphatidylcholine (R01321, EC 2.7.8.2). Catalysed by choline/ethanolamine phosphotransferase: DAPPUDRAFT_60250.
CDP-ethanolamine => Phosphatidylethanolamine. CDP-ethanolamine + 1,2-Diacyl-sn-glycerol <=> CMP + Phosphatidylethanolamine (R02057, EC 2.7.8.1). Catalysed by choline/ethanolamine phosphotransferase: DAPPUDRAFT_60250.
Phosphatidate => 1,2-Diacyl-sn-glycerol. Phosphatidate + H2O <=> 1,2-Diacyl-sn-glycerol + Orthophosphate (R02239, EC 3.1.3.4). Catalysed by phospholipid phosphatase: DAPPUDRAFT_197078, DAPPUDRAFT_301105, DAPPUDRAFT_319295, DAPPUDRAFT_319296, DAPPUDRAFT_319297; phosphatidate phosphatase LPIN: DAPPUDRAFT_321858; diacylglycerol diphosphate phosphatase / phosphatidate phosphatase: DAPPUDRAFT_216951.
1,2-Diacyl-sn-glycerol => Phosphatidate. ATP + 1,2-Diacyl-sn-glycerol <=> ADP + Phosphatidate (R02240, EC 2.7.1.107). Catalysed by diacylglycerol kinase (ATP): DAPPUDRAFT_203757, DAPPUDRAFT_312909, DAPPUDRAFT_326185, DAPPUDRAFT_334212.
sn-Glycerol 3-phosphate <=> Glycerone phosphate. sn-Glycerol 3-phosphate + NAD+ <=> Glycerone phosphate + NADH + H+ (R00842, EC 1.1.1.8). Catalysed by glycerol-3-phosphate dehydrogenase (NAD+): DAPPUDRAFT_51324.
1-Acyl-sn-glycerol 3-phosphate => Phosphatidate. Phosphatidate + CoA <=> 1-Acyl-sn-glycerol 3-phosphate + Acyl-CoA (R02241, EC 2.3.1.51). Catalysed by lysophosphatidate acyltransferase: DAPPUDRAFT_306184; lysophospholipid acyltransferase 1/2: DAPPUDRAFT_307279; lysophosphatidic acid acyltransferase / lysophosphatidylinositol acyltransferase: DAPPUDRAFT_188541, DAPPUDRAFT_198783, DAPPUDRAFT_200081; lysophosphatidiate acyltransferase: DAPPUDRAFT_53322.
sn-Glycerol 3-phosphate <=> Glycerone phosphate. sn-Glycerol 3-phosphate + FAD <=> Glycerone phosphate + FADH2 (R00848, EC 1.1.5.3). Catalysed by glycerol-3-phosphate dehydrogenase: DAPPUDRAFT_187868, DAPPUDRAFT_240103, DAPPUDRAFT_330721.
sn-Glycerol 3-phosphate => 1-Acyl-sn-glycerol 3-phosphate. sn-Glycerol 3-phosphate + Acyl-CoA <=> 1-Acyl-sn-glycerol 3-phosphate + CoA (R00851, EC 2.3.1.15). Catalysed by glycerol-3-phosphate O-acyltransferase 3/4: DAPPUDRAFT_221699.
Phosphatidylethanolamine => Ethanolamine phosphate + 1,2-Diacyl-sn-glycerol. Phosphatidylethanolamine + H2O <=> 1,2-Diacyl-sn-glycerol + Ethanolamine phosphate (R02052, EC 3.1.4.62). Catalysed by ceramide phosphoethanolamine synthase / phosphatidylethanolamine phospholipase C: DAPPUDRAFT_201906.
1-Acyl-sn-glycero-3-phosphoethanolamine => Phosphatidylethanolamine. Phosphatidylethanolamine + CoA <=> 1-Acyl-sn-glycero-3-phosphoethanolamine + Acyl-CoA (R04480, EC 2.3.1.23). Catalysed by lysophospholipid acyltransferase 1/2: DAPPUDRAFT_307279.
1-Acylglycerophosphoinositol => 1-Phosphatidyl-D-myo-inositol. Acyl-CoA + 1-Acylglycerophosphoinositol <=> CoA + 1-Phosphatidyl-D-myo-inositol (R09034, EC 2.3.1.-). Catalysed by lysophosphatidic acid acyltransferase / lysophosphatidylinositol acyltransferase: DAPPUDRAFT_188541, DAPPUDRAFT_198783, DAPPUDRAFT_200081.
1-Acyl-sn-glycero-3-phosphoserine => Phosphatidylserine. Acyl-CoA + 1-Acyl-sn-glycero-3-phosphoserine <=> CoA + Phosphatidylserine (R09035, EC 2.3.1.-). Catalysed by lysophospholipid acyltransferase 1/2: DAPPUDRAFT_307279.

## Modules complete in this genome
Phosphatidylcholine (PC) biosynthesis, choline => PC (M00090)
Phosphatidylethanolamine (PE) biosynthesis, ethanolamine => PE (M00092)
